Organism: Wenyingzhuangia fucanilytica. Proteins placed by automatic annotation (unreviewed entries).

Other members. Genes: lspA (AXE80_00270, A0A1B1Y227)

Pathway: lipoprotein biosynthesis (signal peptide cleavage) (protein modification) in Wenyingzhuangia fucanilytica.
